# Hemorrhagic Destruction of the Brain, Subependymal Calcification, and Cataracts

Organism: Mus musculus
Source: Rat Genome Database disease ontology annotations
Evidence codes: ISO sequence orthology

Genes annotated directly (1):
- Jam3 (junction adhesion molecule 3): ISO from OMIM; ISO from ClinVar PMID:21109224

Identifier: DOID:9002502
Synonyms: HDBSCC; JAM3-RELATED CONDITION; PORENCEPHALY-MICROCEPHALY-BILATERAL CONGENITAL CATARACT SYNDROME
Parent terms: is a calcinosis; is a hemorrhagic disease; is a cataract
